Organism: Gracilibacillus ureilyticus. Proteins placed by automatic annotation (unreviewed entries).

Sub-pathway: CO(2) and NH(3) from urea (urease route)
Step 1 of 1: urease (EC 3.5.1.5). Genes: ureC (SAMN04487944_11923, A0A1H9USP0), ureB (SAMN04487944_11924, A0A1H9USQ2), ureA (SAMN04487944_11925, A0A1H9USS2)
  urea + 2 H2O + H(+) = hydrogencarbonate + 2 NH4(+) [RHEA:20557]

Pathway: urea degradation (nitrogen metabolism) in Gracilibacillus ureilyticus.
